A KEGG organism pathway
Organism: Ornithorhynchus anatinus (platypus) (Eukaryotes > Animals > Mammals > Monotremata)
Derived from the reference map by orthology, which does not show that the pathway is active here.

## Genes
* KITLG (100080577): kit ligand-like [K05461]
* 100681142: uncharacterized LOC100681142 [K05427]
* IL6 (100083298): interleukin-6-like [K05405]
* TNF (100085643): tumor necrosis factor-like [K03156]
* CSF1 (100073393): macrophage colony-stimulating factor 1-like [K05453]
* TPO (100080616): thyroid peroxidase [K00431; EC 1.11.1.8]
* FLT3 (100090467): fms-related tyrosine kinase 3 [K05092; EC 2.7.10.1]
* DNTT (100074260): DNA nucleotidylexotransferase-like [K00977; EC 2.7.7.31]
* CD44 (100076581): CD44 antigen-like [K06256]
* KIT (100075317): v-kit Hardy-Zuckerman 4 feline sarcoma viral oncogene homolog [K05091; EC 2.7.10.1]
* IL7R (100078445): interleukin-7 receptor subunit alpha-like [K05072]
* TFRC (100086559): transferrin receptor protein 1-like [K06503]
* CD5 (100077182): T-cell surface glycoprotein CD5-like [K06455]
* 100680829: uncharacterized LOC100680829 [K06459]
* CD3G (100090795): T-cell surface glycoprotein CD3 gamma chain-like [K06452]
* 100075251: neprilysin-like [K01389; EC 3.4.24.11]
* MME (100092983): neprilysin-like [K01389; EC 3.4.24.11]
* CD9 (100091013): CD9 antigen-like [K06460]
* CD22 (100680646): B-cell receptor CD22-like [K06467]
* MS4A1 (100073769): B-lymphocyte antigen CD20-like [K06466]
* 100084581: complement receptor type 2-like [K04012]
* CD37 (100086485): leukocyte antigen CD37-like [K06475]
* 100091720: ig heavy chain V-III region VH26-like [K06856]
* 100078549: uncharacterized LOC100078549 [K06856]
* 100077792: complement receptor type 1-like [K04011]
* 100093395: high affinity immunoglobulin gamma Fc receptor I-like [K06498]
* ANPEP (100084185): aminopeptidase N-like [K11140; EC 3.4.11.2]
* ITGAM (100085462): integrin, alpha M (complement component 3 receptor 3 subunit) [K06461]
* CD14 (100682230): monocyte differentiation antigen CD14-like [K04391]
* IL1R1 (100084073): interleukin-1 receptor type 1-like [K04386]
* IL1R2 (100084042): interleukin-1 receptor type 2-like [K04387]
* CSF3R (100080173): granulocyte colony-stimulating factor receptor-like [K05061]
* IL5RA (100093035): interleukin-5 receptor subunit alpha-like [K05067]
* EPOR (100088007): erythropoietin receptor-like [K05079]
* CD36 (100073807): CD36 molecule (thrombospondin receptor) [K06259]
* 100075257: complement decay-accelerating factor-like [K04006]
* CD59 (100084345): CD59 glycoprotein-like [K04008]
* ITGB3 (100087119): integrin beta-3-like [K06493]
* GP9 (100075549): platelet glycoprotein IX-like [K06263]
* GP1BB (100092149): platelet glycoprotein Ib beta chain-like [K06262]
* GP5 (100080952): platelet glycoprotein V-like [K06260]
* ITGA3 (100080433): integrin, alpha 3 (antigen CD49C, alpha 3 subunit of VLA-3 receptor) [K06482]
* ITGA4 (100085588): integrin, alpha 4 (antigen CD49D, alpha 4 subunit of VLA-4 receptor) [K06483]
* ITGA6 (100084141): integrin, alpha 6 [K06485]

The pathway described above: Hematopoietic cell lineage - Ornithorhynchus anatinus (platypus)
KEGG pathway oaa04640
Class: Organismal Systems > Immune system

Blood-cell development progresses from a hematopoietic stem cell (HSC), which can undergo either self-renewal or differentiation into a multilineage committed progenitor cell: a common lymphoid progenitor (CLP) or a common myeloid progenitor (CMP). A CLP gives rise to the lymphoid lineage of white blood cells or leukocytes-the natural killer (NK) cells and the T and B lymphocytes. A CMP gives rise to the myeloid lineage, which comprises the rest of the leukocytes, the erythrocytes (red blood cells), and the megakaryocytes that produce platelets important in blood clotting. Cells undergoing these differentiation process express a stage- and lineage-specific set of surface markers. Therefore cellular stages are identified by the specific expression patterns of these genes.
